A KEGG organism pathway
Organism: Lepisosteus oculatus (spotted gar) (Eukaryotes > Animals > Fishes > other Actinopterygii)
Genes are placed on KEGG's reference pathway by orthology. The organism may not use every step.

## Reactions
  L-Cysteine => 3-Sulfino-L-alanine. L-Cysteine + Oxygen <=> 3-Sulfino-L-alanine (R00893, EC 1.13.11.20). Catalysed by cysteine dioxygenase: cdo1 (102698527).
  L-Cysteate => Taurine. L-Cysteate <=> Taurine + CO2 (R01682, EC 4.1.1.15, 4.1.1.29). Catalysed by glutamate decarboxylase: gad3 (102687494), gad1a (102691750), gad2 (102698423); sulfinoalanine decarboxylase / aspartate 1-decarboxylase: csad (102697676), gadl1 (102682521).
  Taurine => 5-L-Glutamyl-taurine. (5-L-Glutamyl)-peptide + Taurine <=> Peptide + 5-L-Glutamyl-taurine (R01687, EC 2.3.2.2). Catalysed by gamma-glutamyltranspeptidase / glutathione hydrolase: 102699242, ggt6 (102695766), ggt7 (102695944); gamma-glutamyltranspeptidase / glutathione hydrolase / leukotriene-C4 hydrolase: 102683880, ggt5b (102689751), ggt1 (102689952).
  3-Sulfino-L-alanine => Hypotaurine. 3-Sulfino-L-alanine <=> Hypotaurine + CO2 (R02466, EC 4.1.1.15, 4.1.1.29). Catalysed by glutamate decarboxylase: gad3, gad1a, gad2; sulfinoalanine decarboxylase / aspartate 1-decarboxylase: csad, gadl1.
  Hypotaurine => Taurine. Hypotaurine + NADPH + H+ + Oxygen <=> Taurine + NADP+ + H2O (R12959, EC 1.8.1.-). Catalysed by dimethylaniline monooxygenase (N-oxide forming) / hypotaurine monooxygenase: fmo5 (102698354), 102698151.
  Cysteamine => Hypotaurine. Cysteamine + Oxygen <=> Hypotaurine (R02467, EC 1.13.11.19). Catalysed by cysteamine dioxygenase: adoa (102685727).

## Compounds on the reference map, across all species
Pyruvate; Acetyl-CoA; L-Glutamate; 2-Oxoglutarate; Acetate; L-Alanine; Acetaldehyde; Sulfite; L-Cysteine; Acetyl phosphate; Taurine; L-Cysteate; Hypotaurine; Sulfoacetaldehyde; 3-Sulfino-L-alanine; Cysteamine; Taurocyamine; N-Phosphotaurocyamine; Taurocholate; 2-Hydroxyethanesulfonate; 5-L-Glutamyl-taurine; Aminoacetaldehyde; Sulfoacetate; Sulfoacetyl-CoA

This pathway is Taurine and hypotaurine metabolism - Lepisosteus oculatus (spotted gar).
KEGG pathway loc00430
Class: Metabolism > Metabolism of other amino acids

## Related pathways
  Cysteine and methionine metabolism; Glutathione metabolism; Pyruvate metabolism; Sulfur metabolism
